Hydrogen sulfide biosynthesis in Shinella zoogloeoides

Class: Sulfur metabolism. Proteins placed by automatic annotation (unreviewed entries).

Sub-pathway: sulfite from sulfate
Step 1 of 3: sulfate adenylyltransferase (EC 2.7.7.4). Genes: cysD (GR156_07425, A0A6N8TCG2)
  sulfate + ATP + H(+) = adenosine 5'-phosphosulfate + diphosphate [RHEA:18133]
Step 1 of 3: sulfate adenylyltransferase (EC 2.7.7.4); adenylyl-sulfate kinase (EC 2.7.1.25). Genes: cysN (GR156_07420, A0A6N8TFZ9)
  sulfate + ATP + H(+) = adenosine 5'-phosphosulfate + diphosphate [RHEA:18133]
  adenosine 5'-phosphosulfate + ATP = 3'-phosphoadenylyl sulfate + ADP + H(+) [RHEA:24152]
